Organism: Kaustia mangrovi. Proteins placed by automatic annotation (unreviewed entries).

Sub-pathway: CDP-diacylglycerol from sn-glycerol 3-phosphate
Step 3 of 3: phosphatidate cytidylyltransferase (EC 2.7.7.41). Genes: HW532_21800 (A0A7S8C840), HW532_01225 (A0A7S8HAD7)
  a 1,2-diacyl-sn-glycero-3-phosphate + CTP + H(+) = a CDP-1,2-diacyl-sn-glycerol + diphosphate [RHEA:16229]

Pathway: CDP-diacylglycerol biosynthesis (phospholipid metabolism) in Kaustia mangrovi.
